Organism: Ipomoea triloba

Inferred computationally, by protein orthology, from the curated rice pathway; names of forms and residue numbers follow that pathway's proteins.

Steps:

Step 1: glutamate synthesis (NADH dependent) plastidic
NADH + H+ + L-Gln + 2OG => NAD+ + 2 L-Glu
Takes place in: plastid stroma
Enzyme or catalyst: LOC116012569, glutamate synthase (NADH) activity (EC 1.4.1.14)
Where:
  L-Gln = L-glutamine zwitterion
  2OG = 2-oxoglutarate(2-)
  L-Glu = L-glutamate(1-)
Follows, from another pathway: Formation of L-Gln from L-Glu in cytosol

Genes (1): LOC116012569

Name of the pathway: Glutamate biosynthesis IV
Plant Reactome R-ITR-1119535; GO: L-glutamate biosynthetic process (GO:0097054)

Part of: Amino acid biosynthesis